MapMan bin: Protein modification > cysteine disulfide formation > endoplasmic reticulum > protein disulfide isomerase (PDI-M)
Species: Allium sativum
Database: MapMan bin assignment (PLAZA 5.0)
Identifier: 18.12.1.2
Parent bin: Protein modification > cysteine disulfide formation > endoplasmic reticulum

Genes assigned to this bin (1):
- Asa6G05034
